Riboflavin metabolism - Bacillus anthracis H9401
KEGG pathway bax00740
Organism: Bacillus anthracis H9401 (Prokaryotes > Bacteria > Bacilli > Bacillus)
Projected from a reference pathway through KEGG orthologs, so not all of it need apply to this organism.
Class: Metabolism > Metabolism of cofactors and vitamins

## Riboflavin biosynthesis, plants and bacteria, GTP => riboflavin/FMN/FAD (module M00125, complete in this genome)
1) GTP => 2,5-Diamino-6-(5-phospho-D-ribosylamino)pyrimidin-4(3H)-one. GTP + 4 H2O <=> Formate + 2,5-Diamino-6-(5-phospho-D-ribosylamino)pyrimidin-4(3H)-one + 2 Orthophosphate (R00425, EC 3.5.4.25). Catalysed by 3,4-dihydroxy 2-butanone 4-phosphate synthase / GTP cyclohydrolase II: H9401_4133.
2) 2,5-Diamino-6-(5-phospho-D-ribosylamino)pyrimidin-4(3H)-one => 5-Amino-6-(5'-phosphoribosylamino)uracil. 2,5-Diamino-6-(5-phospho-D-ribosylamino)pyrimidin-4(3H)-one + H2O <=> 5-Amino-6-(5'-phosphoribosylamino)uracil + Ammonia (R03459, EC 3.5.4.26). Catalysed by diaminohydroxyphosphoribosylaminopyrimidine deaminase / 5-amino-6-(5-phosphoribosylamino)uracil reductase: H9401_4131.
3) 5-Amino-6-(5'-phosphoribosylamino)uracil => 5-Amino-6-(5'-phospho-D-ribitylamino)uracil. 5-Amino-6-(5'-phospho-D-ribitylamino)uracil + NADP+ <=> 5-Amino-6-(5'-phosphoribosylamino)uracil + NADPH + H+ (R03458, EC 1.1.1.193). Catalysed by diaminohydroxyphosphoribosylaminopyrimidine deaminase / 5-amino-6-(5-phosphoribosylamino)uracil reductase: H9401_4131.
4) 5-Amino-6-(5'-phospho-D-ribitylamino)uracil => 5-Amino-6-(1-D-ribitylamino)uracil. 5-Amino-6-(5'-phospho-D-ribitylamino)uracil + H2O <=> 5-Amino-6-(1-D-ribitylamino)uracil + Orthophosphate (R07280, EC 3.1.3.104). Catalysed by 5-amino-6-(5-phospho-D-ribitylamino)uracil phosphatase: H9401_1105.
5) New starting compound: D-Ribulose 5-phosphate => L-3,4-Dihydroxybutan-2-one 4-phosphate. D-Ribulose 5-phosphate <=> L-3,4-Dihydroxybutan-2-one 4-phosphate + Formate (R07281, EC 4.1.99.12). Catalysed by 3,4-dihydroxy 2-butanone 4-phosphate synthase / GTP cyclohydrolase II: H9401_4133.
6) 5-Amino-6-(1-D-ribitylamino)uracil + L-3,4-Dihydroxybutan-2-one 4-phosphate => 6,7-Dimethyl-8-(D-ribityl)lumazine. 5-Amino-6-(1-D-ribitylamino)uracil + L-3,4-Dihydroxybutan-2-one 4-phosphate <=> 6,7-Dimethyl-8-(D-ribityl)lumazine + 2 H2O + Orthophosphate (R04457, EC 2.5.1.78). Catalysed by 6,7-dimethyl-8-ribityllumazine synthase: H9401_4134.
7) 6,7-Dimethyl-8-(D-ribityl)lumazine => Riboflavin. 2 6,7-Dimethyl-8-(D-ribityl)lumazine <=> Riboflavin + 5-Amino-6-(1-D-ribitylamino)uracil (R00066, EC 2.5.1.9). Catalysed by riboflavin synthase: H9401_4132.
8) Riboflavin => FMN. ATP + Riboflavin <=> ADP + FMN (R00549, EC 2.7.1.26). Catalysed by riboflavin kinase / FMN adenylyltransferase: H9401_3758.
9) FMN => FAD. ATP + FMN <=> Diphosphate + FAD (R00161, EC 2.7.7.2). Catalysed by riboflavin kinase / FMN adenylyltransferase: H9401_3758.

## Further reactions
- FMN => Reduced FMN. Reduced FMN + NADP+ <=> FMN + NADPH + H+ (R05706, EC 1.5.1.38). Catalysed by FMN reductase (NADPH): H9401_1552.
- Dimethylallyl diphosphate => Dimethylallyl phosphate. Dimethylallyl diphosphate + H2O <=> Dimethylallyl phosphate + Orthophosphate (R12896, EC 3.6.1.-). Catalysed by ADP-ribose diphosphatase: H9401_4116.
- Prenol => Dimethylallyl phosphate. Prenol + ATP <=> Dimethylallyl phosphate + ADP (R12897, EC 2.7.1.-). Catalysed by hydroxyethylthiazole kinase: H9401_0355.

## Modules complete in this genome
- Riboflavin biosynthesis, plants and bacteria, GTP => riboflavin/FMN/FAD (M00125)
